A KEGG organism pathway
Organism: Lactobacillus helveticus CNRZ32 (Prokaryotes > Bacteria > Bacilli > Lactobacillus)
Projected from a reference pathway through KEGG orthologs, so not all of it need apply to this organism.

Reaction sequence 1 (genes listed for only part of it)
Step 1: CO2 + D-Ribulose 1,5-bisphosphate => 3-Phospho-D-glycerate. Reaction R00024. No gene is listed for this step.
Step 2: 3-Phospho-D-glycerate => 3-Phospho-D-glyceroyl phosphate. ATP + 3-Phospho-D-glycerate <=> ADP + 3-Phospho-D-glyceroyl phosphate (R01512, EC 2.7.2.3). Catalysed by phosphoglycerate kinase: lhe_0709.
Step 3: 3-Phospho-D-glyceroyl phosphate => D-Glyceraldehyde 3-phosphate. D-Glyceraldehyde 3-phosphate + Orthophosphate + NAD+ <=> 3-Phospho-D-glyceroyl phosphate + NADH + H+ (R01061, EC 1.2.1.12). Catalysed by glyceraldehyde 3-phosphate dehydrogenase (phosphorylating): lhe_0708.
Step 4: D-Glyceraldehyde 3-phosphate <=> Glycerone phosphate (R01015, EC 5.3.1.1). Catalysed by triosephosphate isomerase (TIM): lhe_0710.
Step 5: D-Glyceraldehyde 3-phosphate + Glycerone phosphate => D-Fructose 1,6-bisphosphate. D-Fructose 1,6-bisphosphate <=> Glycerone phosphate + D-Glyceraldehyde 3-phosphate (R01068, EC 4.1.2.13). Catalysed by fructose-bisphosphate aldolase, class II: lhe_1565.
Step 6: D-Fructose 1,6-bisphosphate => D-Fructose 6-phosphate. Reaction R00762. No gene is listed for this step.
Step 7: D-Fructose 6-phosphate + D-Glyceraldehyde 3-phosphate => D-Erythrose 4-phosphate + D-Xylulose 5-phosphate. Reaction R01067. No gene is listed for this step.
Step 8: D-Erythrose 4-phosphate + Glycerone phosphate => Sedoheptulose 1,7-bisphosphate. Sedoheptulose 1,7-bisphosphate <=> Glycerone phosphate + D-Erythrose 4-phosphate (R01829, EC 4.1.2.13). Catalysed by fructose-bisphosphate aldolase, class II: lhe_1565.
Step 9: From the product of step 7: D-Erythrose 4-phosphate + D-Fructose 6-phosphate => Sedoheptulose 7-phosphate + D-Glyceraldehyde 3-phosphate. Reaction R08575. No gene is listed for this step.
Step 10: From the product of step 8: Sedoheptulose 1,7-bisphosphate => Sedoheptulose 7-phosphate. Reaction R01845. No gene is listed for this step.
Step 11: Sedoheptulose 7-phosphate + D-Glyceraldehyde 3-phosphate => D-Ribose 5-phosphate + D-Xylulose 5-phosphate. Reaction R01641. No gene is listed for this step.
Step 12: D-Ribose 5-phosphate <=> D-Ribulose 5-phosphate (R01056, EC 5.3.1.6). Catalysed by ribose 5-phosphate isomerase A: lhe_0601.
Step 13: From the product of step 11: D-Xylulose 5-phosphate => D-Ribulose 5-phosphate. D-Ribulose 5-phosphate <=> D-Xylulose 5-phosphate (R01529, EC 5.1.3.1). Catalysed by ribulose-phosphate 3-epimerase: lhe_1322.
Step 14: D-Ribulose 5-phosphate => D-Ribulose 1,5-bisphosphate. Reaction R01523. No gene is listed for this step.

The pathway described above: Carbon fixation in photosynthetic organisms - Lactobacillus helveticus CNRZ32
KEGG pathway lhv00710
Class: Metabolism > Energy metabolism
